# Bradyrhizobium sp. ISRA443

Carbohydrate-active enzymes of this genome, by CAZy family (locus or protein name [GenBank protein]).
Taxonomy ID: 2866198
Lineage: cellular organisms; Bacteria; Pseudomonadati; Pseudomonadota; Alphaproteobacteria; Hyphomicrobiales; Nitrobacteraceae; Bradyrhizobium; unclassified Bradyrhizobium
Glycoside Hydrolases (GH) in 46 proteins; GlycosylTransferases (GT) in 78 proteins; Carbohydrate Esterases (CE) in 9 proteins; Carbohydrate-Binding Modules (CBM) in 5 proteins

GH1 (1): MTX26_07480 [WGS14440.1]
GH3 (2): MTX26_02285 [WGS13500.1]; MTX26_17230 (NagZ) [WGS16235.1]
GH5 (2): MTX26_06415 [WGS14249.1]; MTX26_30355 [WGS12270.1]
GH8 (1): MTX26_00525 [WGS13167.1]
GH12 (1): MTX26_25850 [WGS11553.1]
GH13 (4): MTX26_08495 [WGS14623.1]; MTX26_34465 [WGS13005.1]; MTX26_08470 (TreY) [WGS14618.1]; MTX26_08490 (TreS) [WGS14622.1]
GH15 (1): MTX26_08505 [WGS14625.1]
GH16 (3): MTX26_22780 [WGS11022.1]; MTX26_22875 [WGS11040.1]; MTX26_22840 [WGS11033.1]
GH17 (2): MTX26_17675 [WGS16318.1]; MTX26_31435 [WGS16647.1]
GH17+GT2 (1): MTX26_17665 [WGS16316.1]
GH18 (1): MTX26_26435 [WGS11646.1]
GH23 (6): MTX26_13095 [WGS15467.1]; MTX26_14065 [WGS15642.1]; MTX26_15475 [WGS15904.1]; MTX26_15975 [WGS15999.1]; MTX26_17160 [WGS16221.1]; MTX26_25540 [WGS11503.1]
GH28 (2): MTX26_30655 [WGS12314.1]; MTX26_26255 [WGS11621.1]
GH38 (1): MTX26_08995 [WGS14712.1]
GH77 (1): MTX26_08500 (MalQ) [WGS14624.1]
GH79 (1): MTX26_10565 [WGS15000.1]
GH102 (1): MTX26_00925 [WGS13243.1]
GH103 (7): MTX26_29575 [WGS12135.1]; MTX26_14255 [WGS15676.1]; MTX26_32570 [WGS12654.1]; MTX26_08185 [WGS16371.1]; MTX26_07215 [WGS14394.1]; MTX26_17350 [WGS16258.1]; MTX26_19035 [WGS10333.1]
GH127 (1): MTX26_27620 (fragment) [WGS11811.1]
GH176 (1): MTX26_11050 [WGS15089.1]
GH186 (1): MTX26_22650 [WGS16506.1]
GHnc (2): MTX26_08960 [WGS16383.1]; MTX26_22685 [WGS11004.1]
GT1 (1): MTX26_26410 [WGS11643.1]
GT2 (22): MTX26_06645 [WGS14289.1]; MTX26_35830 [WGS16776.1]; MTX26_30680 [WGS16636.1]; MTX26_13470 [WGS15537.1]; MTX26_35750 [WGS16762.1]; MTX26_26100 (NodC) [WGS11595.1]; MTX26_00530 [WGS13168.1]; MTX26_07350 [WGS14416.1]; MTX26_35870 [WGS16784.1]; MTX26_35655 [WGS16745.1]; MTX26_26630 [WGS11681.1]; MTX26_35820 [WGS16774.1]; MTX26_22645 (MdoH) [WGS10997.1]; MTX26_22900 [WGS11045.1]; MTX26_22800 [WGS11026.1]; MTX26_22835 [WGS11032.1]; MTX26_18120 [WGS10174.1]; MTX26_22790 [WGS11024.1]; MTX26_23785 [WGS11201.1]; MTX26_18660 [WGS10266.1]; MTX26_18115 [WGS10173.1]; MTX26_22850 (fragment) [WGS11035.1]
GT2+CEnc (1): MTX26_22795 [WGS11025.1]
GT4 (20): MTX26_35810 [WGS16772.1]; MTX26_30390 [WGS16628.1]; MTX26_11040 [WGS15087.1]; MTX26_35815 [WGS16773.1]; MTX26_09030 [WGS14719.1]; MTX26_35835 [WGS16777.1]; MTX26_23435 [WGS16513.1]; MTX26_35765 [WGS16977.1]; MTX26_35865 [WGS16783.1]; MTX26_35855 [WGS16781.1]; MTX26_11680 [WGS15203.1]; MTX26_16315 [WGS16062.1]; MTX26_35590 [WGS16971.1]; MTX26_35670 [WGS16748.1]; MTX26_35845 [WGS16779.1]; MTX26_11750 [WGS16410.1]; MTX26_35695 [WGS16753.1]; MTX26_22820 [WGS11029.1]; MTX26_18070 [WGS10164.1]; MTX26_23315 [WGS11120.1]
GT5 (2): MTX26_10030 (GlgA) [WGS14899.1]; MTX26_11070 (GlgA) [WGS15093.1]
GT9 (1): MTX26_23430 (WaaF) [WGS11143.1]
GT14 (1): MTX26_22860 [WGS11037.1]
GT19 (1): MTX26_16855 (LpxB) [WGS16162.1]
GT20 (4): MTX26_26420 [WGS11644.1]; MTX26_12700 [WGS15393.1]; MTX26_28010 [WGS16583.1]; MTX26_02590 [WGS13554.1]
GT21 (1): MTX26_30710 (HpnI) [WGS12324.1]
GT22 (1): MTX26_31780 [WGS12509.1]
GT23 (1): MTX26_26075 [WGS11590.1]
GT25 (1): MTX26_22880 [WGS11041.1]
GT26 (3): MTX26_11655 [WGS15198.1]; MTX26_30365 [WGS16626.1]; MTX26_18110 [WGS10172.1]
GT28 (1): MTX26_09205 (MurG) [WGS14751.1]
GT30 (1): MTX26_06705 [WGS14301.1]
GT32 (1): MTX26_01835 [WGS13413.1]
GT35 (1): MTX26_33380 [WGS12803.1]
GT39 (1): MTX26_29715 [WGS12158.1]
GT51 (6): MTX26_12555 [WGS15366.1]; MTX26_34240 (MtgA) [WGS16680.1]; MTX26_34425 [WGS12997.1]; MTX26_18675 (PbpC) [WGS10269.1]; MTX26_19275 [WGS10376.1]; MTX26_20940 [WGS10688.1]
GT119 (1): MTX26_09200 (FtsW) [WGS14750.1]
GTnc (5): MTX26_08050 [WGS14545.1]; MTX26_23650 [WGS11180.1]; MTX26_23405 [WGS11138.1]; MTX26_22885 [WGS11042.1]; MTX26_23710 [WGS11192.1]
CE4 (6): MTX26_01365 [WGS13325.1]; MTX26_15235 [WGS15858.1]; MTX26_10665 (PuuE) [WGS15019.1]; MTX26_26105 (NodB) [WGS11596.1]; MTX26_15240 [WGS15859.1]; MTX26_19835 [WGS10483.1]
CE8 (1): MTX26_26250 [WGS11620.1]
CE11 (1): MTX26_09245 (LpxC) [WGS14759.1]
CBM48+GH13 (3): MTX26_08475 (TreZ) [WGS14619.1]; MTX26_08480 (GlgX) [WGS14620.1]; MTX26_08485 (GlgB) [WGS14621.1]
CBM50 (1): MTX26_02780 [WGS16711.1]
CBM50+CBM50 (1): MTX26_17285 [WGS16245.1]